Organism: Sphingomonas carotinifaciens. Proteins placed by automatic annotation (unreviewed entries).

Sub-pathway: (R)-lactate from methylglyoxal
Step 1 of 2: lactoylglutathione lyase (EC 4.4.1.5). Genes: SAMN05216557_101683 (A0A1G7G3B0)
  (R)-S-lactoylglutathione = methylglyoxal + glutathione [RHEA:19069]
Step 2 of 2: hydroxyacylglutathione hydrolase (EC 3.1.2.6). Genes: gloB (SAMN05216557_101548, A0A1G7FTM5)
  an S-(2-hydroxyacyl)glutathione + H2O = a 2-hydroxy carboxylate + glutathione + H(+) [RHEA:21864]

Pathway: methylglyoxal degradation (secondary metabolite metabolism) in Sphingomonas carotinifaciens.
